One subsystem of EMBL GEMs Mangrovimonas yunxiaonensis LY01, a genome-scale metabolic model of Mangrovimonas yunxiaonensis LY01: 8 reactions and 8 genes.
The model file names no subsystems; reactions are grouped by the subsystem or pathway that their identifiers have in BiGG, VMH, KEGG or MetaCyc, so a group may be only a fragment of its pathway.

1. Glycerate kinase, EC 2.7.1.31
   ATP + (R)-Glycerate -> D-Glycerate 2-phosphate + ADP + H+  (cytosol)

2. Phosphoglycerate dehydrogenase, EC 1.1.1.95
   3-Phospho-D-glycerate + NAD+ -> 3-Phosphohydroxypyruvate + H+ + NADH  (cytosol)
   Genes: WP_036119323.1 or WP_036123596.1

3. Phosphoserine transaminase, EC 2.6.1.52
   3-Phosphohydroxypyruvate + L-Glutamate -> 2-Oxoglutarate + O-Phospho-L-serine  (cytosol)
   Genes: WP_036123660.1

4. Phosphoserine phosphatase (L-serine), EC 3.1.3.3
   H2O + O-Phospho-L-serine -> Phosphate + L-Serine  (cytosol)

5. Glycine hydroxymethyltransferase, reversible, EC 2.1.2.1
   L-Serine + 5,6,7,8-Tetrahydrofolate <-> Glycine + H2O + 5,10-Methylenetetrahydrofolate  (cytosol)
   Genes: WP_036117688.1

6. Glycine C-acetyltransferase, EC 2.3.1.37
   Acetyl-CoA + Glycine <-> L-2-Amino-3-oxobutanoate + CoA  (cytosol)
   Genes: WP_036120379.1 or WP_036123503.1 or WP_051880994.1

7. L-serine deaminase, EC 4.3.1.19
   L-Serine -> Ammonium + Pyruvate  (cytosol)
   Genes: WP_036123167.1

8. D-serine deaminase, EC 4.3.1.18
   D-Serine -> Ammonium + Pyruvate  (cytosol)
   Genes: WP_036123167.1

Subsystem: Glycine and Serine Metabolism